Organism: Natranaeroarchaeum sulfidigenes AArc-S, genome GCF_017094485.1 (Euryarchaeota); 6 of 11 orthologous groups of one pathway present.

- Cdd, Cytidine deaminase (COG0295; EC 3.5.4.5): AArcS_RS07180 (WP_238479801.1, 128 aa)
- SsnA, Cytosine deaminase (COG0402; EC 3.5.4.1): AArcS_RS00845 (WP_238478541.1, 433 aa), AArcS_RS02020 (WP_238478756.1, 344 aa), AArcS_RS06835 (WP_238479735.1, 337 aa)
- Upp, Uracil phosphoribosyltransferase (COG0035; EC 2.4.2.9): AArcS_RS15675 (WP_238478356.1, 224 aa)
- DeoA, Thymidine phosphorylase (COG0213; EC 2.4.2.4): AArcS_RS06780 (WP_238479724.1, 492 aa)
- NrdA, Ribonucleotide reductase alpha subunit (COG0209; EC 1.17.4.1): AArcS_RS14595 (WP_238478145.1, 1051 aa)
- Udp, Uridine phosphorylase (COG2820; EC 2.4.2.3): AArcS_RS05405 (WP_238479461.1, 241 aa), AArcS_RS07185 (WP_238479802.1, 286 aa)
Not found in this genome: PyrR (COG2065), Udk (COG0572), NrdB (COG0208), Tdk (COG1435), URH1 (COG1957)

Pathway or system: Pyrimidine salvage.
